Organism: Tripterygium wilfordii
Source: MapMan bin assignment (PLAZA 5.0)

Genes assigned to this bin (5):
TWI53G0674, TWI09G1030, TWI73G1261, TWI56G0471, TWI53G0273

MapMan bin: Protein modification > phosphorylation > CAMK protein kinase superfamily > PEP carboxylase kinase (PPCK)
Identifier: 18.4.5.7
Parent bin: Protein modification > phosphorylation > CAMK protein kinase superfamily
